Biotin metabolism in Pseudomonas lurida
Subsystem of KBase model GCF_001708485.1, a genome-scale metabolic model of Pseudomonas lurida. It holds 3 reactions and 4 genes.
The model file names no subsystems; reactions are grouped by the subsystem or pathway that their identifiers have in BiGG, VMH, KEGG or MetaCyc, so a group may be only a fragment of its pathway.

reaction | equation | compartment | EC | gene rule | PMID
rxn02297_c0: 6-Carboxyhexanoyl-CoA:L-alanine C-carboxyhexanoyltransferase (decarboxylating) | L-Alanine + H+ + Pimeloyl-CoA => CoA + CO2 + 8-Amino-7-oxononanoate | cytosol | 2.3.1.47 | A7318_RS24850 | -
rxn02312_c0: S-Adenosyl-L-methionine:8-amino-7-oxononanoate aminotransferase | S-Adenosyl-L-methionine + 8-Amino-7-oxononanoate <=> 7-8-Diaminononanoate + S-Adenosyl-4-methylthio-2-oxobutanoate | cytosol | 2.6.1.62 | A7318_RS25355 and A7318_RS13750 | -
rxn02277_c0: 7,8-Diaminononanoate:carbon-dioxide cyclo-ligase | ATP + CO2 + 7-8-Diaminononanoate => ADP + Phosphate + 3 H+ + Dethiobiotin | cytosol | 6.3.3.3 | A7318_RS24835 | -